Organism: Cystobacter ferrugineus. Proteins placed by automatic annotation (unreviewed entries).

Sub-pathway: 7,8-dihydrofolate from 2-amino-4-hydroxy-6-hydroxymethyl-7,8-dihydropteridine diphosphate and 4-aminobenzoate
Step 2 of 2: tetrahydrofolate synthase (EC 6.3.2.17); dihydrofolate synthase (EC 6.3.2.12). Genes: BON30_13170 (A0A1L9BCP5)
  (6S)-5,6,7,8-tetrahydrofolyl-(gamma-L-Glu)(n) + L-glutamate + ATP = (6S)-5,6,7,8-tetrahydrofolyl-(gamma-L-Glu)(n+1) + ADP + phosphate + H(+) [RHEA:10580]
  7,8-dihydropteroate + L-glutamate + ATP = 7,8-dihydrofolate + ADP + phosphate + H(+) [RHEA:23584]
  10-formyltetrahydrofolyl-(gamma-L-Glu)(n) + L-glutamate + ATP = 10-formyltetrahydrofolyl-(gamma-L-Glu)(n+1) + ADP + phosphate + H(+) [RHEA:51904]
  (6R)-5,10-methylenetetrahydrofolyl-(gamma-L-Glu)(n) + L-glutamate + ATP = (6R)-5,10-methylenetetrahydrofolyl-(gamma-L-Glu)(n+1) + ADP + phosphate + H(+) [RHEA:51912]

Sub-pathway: 5,6,7,8-tetrahydrofolate from 7,8-dihydrofolate
Step 1 of 1: dihydrofolate reductase (EC 1.5.1.3). Genes: BON30_13610 (A0A1L9BCV2)
  (6S)-5,6,7,8-tetrahydrofolate + NADP(+) = 7,8-dihydrofolate + NADPH + H(+) [RHEA:15009]

Not placed at a step:
Other members. Genes: BON30_13790 (A0A1L9BCZ3), BON30_05780 (A0A1L9BKD4)

Pathway: tetrahydrofolate biosynthesis (cofactor biosynthesis) in Cystobacter ferrugineus.
